# Protein biosynthesis > organelle translation machineries > mitochondrial ribosome > small subunit proteome > mtRPS21 | psRPS21 component

Organism: Chondrus crispus
Source: MapMan bin assignment (Mercator4 X4, Ensembl Plants 39)

Genes assigned to this bin (1):
- CHC_T00005565001 (hypothetical protein)

Identifier: 17.6.1.2.18
Parent bin: Protein biosynthesis > organelle translation machineries > mitochondrial ribosome > small subunit proteome
